Organism: Fragaria vesca
Source: MapMan bin assignment (PLAZA 5.0)

Genes assigned to this bin (8):
FvH4_1g07180, FvH4_1g27662, FvH4_1g27770, FvH4_1g30480, FvH4_2g11000, FvH4_2g32020, FvH4_7g13660, FvH4_7g28310

MapMan bin: Solute transport > carrier-mediated transport > CPA superfamily > CPA-2 family > proton:potassium cation antiporter (KEA)
Identifier: 24.2.8.2.2
Parent bin: Solute transport > carrier-mediated transport > CPA superfamily > CPA-2 family
